A KEGG organism pathway
Organism: Thermoplasmatales archaeon BRNA1 (Prokaryotes > Archaea > Thermoplasmatota > unclassified Thermoplasmatales)
Derived from the reference map by orthology, which does not show that the pathway is active here.
Only part of this genome's gene assignments is listed here.

[Genes]
  TALC_00057: Malic enzyme [K00027; EC 1.1.1.38]
  TALC_00595: Acetyl-CoA acetyltransferase [K00626; EC 2.3.1.9]
  TALC_01574: acetyl-CoA acetyltransferase [K00626; EC 2.3.1.9]

The pathway described above: Two-component system - Thermoplasmatales archaeon BRNA1
KEGG pathway tar02020
Class: Environmental Information Processing > Signal transduction
